A KEGG organism pathway
Organism: Mucinivorans hirudinis (Prokaryotes > Bacteria > Bacteroidota > Mucinivorans)
Genes are placed on KEGG's reference pathway by orthology. The organism may not use every step.

Reactions:
- UDP-N-acetyl-alpha-D-glucosamine => UDP-N-acetyl-3-(1-carboxyvinyl)-D-glucosamine. Phosphoenolpyruvate + UDP-N-acetyl-alpha-D-glucosamine <=> UDP-N-acetyl-3-(1-carboxyvinyl)-D-glucosamine + Orthophosphate (R00660, EC 2.5.1.7). Catalysed by UDP-N-acetylglucosamine 1-carboxyvinyltransferase: BN938_0274.
- UDP-N-acetyl-3-(1-carboxyvinyl)-D-glucosamine => UDP-N-acetylmuramate. UDP-N-acetylmuramate + NAD+ <=> UDP-N-acetyl-3-(1-carboxyvinyl)-D-glucosamine + NADH + H+ (R03191, EC 1.3.1.98). Catalysed by UDP-N-acetylmuramate dehydrogenase: BN938_2982.
- UDP-N-acetylmuramate => UDP-N-acetylmuramoyl-L-alanine. ATP + UDP-N-acetylmuramate + L-Alanine <=> ADP + Orthophosphate + UDP-N-acetylmuramoyl-L-alanine (R03193, EC 6.3.2.8). Catalysed by UDP-N-acetylmuramate--alanine ligase: BN938_1308.
- UDP-N-acetylmuramoyl-L-alanine => UDP-N-acetylmuramoyl-L-alanyl-D-glutamate. ATP + UDP-N-acetylmuramoyl-L-alanine + D-Glutamate <=> ADP + Orthophosphate + UDP-N-acetylmuramoyl-L-alanyl-D-glutamate (R02783, EC 6.3.2.9). Catalysed by UDP-N-acetylmuramoylalanine--D-glutamate ligase: BN938_0949.
- UDP-N-acetylmuramoyl-L-alanyl-gamma-D-glutamyl-L-lysine + D-Alanyl-D-alanine => UDPMurNAc(oyl-L-Ala-D-gamma-Glu-L-Lys-D-Ala-D-Ala). ATP + UDP-N-acetylmuramoyl-L-alanyl-gamma-D-glutamyl-L-lysine + D-Alanyl-D-alanine <=> ADP + Orthophosphate + UDPMurNAc(oyl-L-Ala-D-gamma-Glu-L-Lys-D-Ala-D-Ala) (R04573, EC 6.3.2.10). Catalysed by Alr-MurF fusion protein: BN938_2768; UDP-N-acetylmuramoyl-tripeptide--D-alanyl-D-alanine ligase: BN938_3044.
- UDPMurNAc(oyl-L-Ala-D-gamma-Glu-L-Lys-D-Ala-D-Ala) + di-trans,poly-cis-Undecaprenyl phosphate => MurAc(oyl-L-Ala-D-gamma-Glu-L-Lys-D-Ala-D-Ala)-diphospho-undecaprenol. UDPMurNAc(oyl-L-Ala-D-gamma-Glu-L-Lys-D-Ala-D-Ala) + di-trans,poly-cis-Undecaprenyl phosphate <=> UMP + MurAc(oyl-L-Ala-D-gamma-Glu-L-Lys-D-Ala-D-Ala)-diphospho-undecaprenol (R05629, EC 2.7.8.13). Catalysed by phospho-N-acetylmuramoyl-pentapeptide-transferase: BN938_0846.
- MurAc(oyl-L-Ala-D-gamma-Glu-L-Lys-D-Ala-D-Ala)-diphospho-undecaprenol => Undecaprenyl-diphospho-N-acetylmuramoyl-(N-acetylglucosamine)-L-alanyl-gamma-D-glutamyl-L-lysyl-D-alanyl-D-alanine. MurAc(oyl-L-Ala-D-gamma-Glu-L-Lys-D-Ala-D-Ala)-diphospho-undecaprenol + UDP-N-acetyl-alpha-D-glucosamine <=> Undecaprenyl-diphospho-N-acetylmuramoyl-(N-acetylglucosamine)-L-alanyl-gamma-D-glutamyl-L-lysyl-D-alanyl-D-alanine + UDP (R05662, EC 2.4.1.227). Catalysed by UDP-N-acetylglucosamine--N-acetylmuramyl-(pentapeptide) pyrophosphoryl-undecaprenol N-acetylglucosamine transferase: BN938_2364.
- UDP-N-acetylmuramoyl-L-alanyl-D-glutamate => UDP-N-acetylmuramoyl-L-alanyl-gamma-D-glutamyl-meso-2,6-diaminopimelate. ATP + UDP-N-acetylmuramoyl-L-alanyl-D-glutamate + meso-2,6-Diaminoheptanedioate <=> ADP + Orthophosphate + UDP-N-acetylmuramoyl-L-alanyl-gamma-D-glutamyl-meso-2,6-diaminopimelate (R02788, EC 6.3.2.13). Catalysed by UDP-N-acetylmuramoyl-L-alanyl-D-glutamate--2,6-diaminopimelate ligase: BN938_0270.
- UDP-N-acetylmuramoyl-L-alanyl-gamma-D-glutamyl-meso-2,6-diaminopimelate + D-Alanyl-D-alanine => UDP-N-acetylmuramoyl-L-alanyl-D-glutamyl-6-carboxy-L-lysyl-D-alanyl-D-alanine. ATP + UDP-N-acetylmuramoyl-L-alanyl-gamma-D-glutamyl-meso-2,6-diaminopimelate + D-Alanyl-D-alanine <=> ADP + Orthophosphate + UDP-N-acetylmuramoyl-L-alanyl-D-glutamyl-6-carboxy-L-lysyl-D-alanyl-D-alanine (R04617, EC 6.3.2.10). Catalysed by Alr-MurF fusion protein: BN938_2768; UDP-N-acetylmuramoyl-tripeptide--D-alanyl-D-alanine ligase: BN938_3044.
- UDP-N-acetylmuramoyl-L-alanyl-D-glutamyl-6-carboxy-L-lysyl-D-alanyl-D-alanine + di-trans,poly-cis-Undecaprenyl phosphate => Undecaprenyl-diphospho-N-acetylmuramoyl-L-alanyl-D-glutamyl-meso-2,6-diaminopimeloyl-D-alanyl-D-alanine. UDP-N-acetylmuramoyl-L-alanyl-D-glutamyl-6-carboxy-L-lysyl-D-alanyl-D-alanine + di-trans,poly-cis-Undecaprenyl phosphate <=> UMP + Undecaprenyl-diphospho-N-acetylmuramoyl-L-alanyl-D-glutamyl-meso-2,6-diaminopimeloyl-D-alanyl-D-alanine (R05630, EC 2.7.8.13). Catalysed by phospho-N-acetylmuramoyl-pentapeptide-transferase: BN938_0846.
- Undecaprenyl-diphospho-N-acetylmuramoyl-L-alanyl-D-glutamyl-meso-2,6-diaminopimeloyl-D-alanyl-D-alanine => Undecaprenyl-diphospho-N-acetylmuramoyl-(N-acetylglucosamine)-L-alanyl-D-glutamyl-meso-2,6-diaminopimeloyl-D-alanyl-D-alanine. Undecaprenyl-diphospho-N-acetylmuramoyl-L-alanyl-D-glutamyl-meso-2,6-diaminopimeloyl-D-alanyl-D-alanine + UDP-N-acetyl-alpha-D-glucosamine <=> Undecaprenyl-diphospho-N-acetylmuramoyl-(N-acetylglucosamine)-L-alanyl-D-glutamyl-meso-2,6-diaminopimeloyl-D-alanyl-D-alanine + UDP (R05032, EC 2.4.1.227). Catalysed by UDP-N-acetylglucosamine--N-acetylmuramyl-(pentapeptide) pyrophosphoryl-undecaprenol N-acetylglucosamine transferase: BN938_2364.
- UDP-N-acetyl-3-(1-carboxyvinyl)-D-glucosamine => UDP-N-acetylmuramate. UDP-N-acetylmuramate + NADP+ <=> UDP-N-acetyl-3-(1-carboxyvinyl)-D-glucosamine + NADPH + H+ (R03192, EC 1.3.1.98). Catalysed by UDP-N-acetylmuramate dehydrogenase: BN938_2982.
- D-Alanine <=> D-Alanyl-D-alanine. ATP + 2 D-Alanine <=> ADP + Orthophosphate + D-Alanyl-D-alanine (R01150, EC 6.3.2.4). Catalysed by D-alanine-D-alanine ligase: BN938_0252.
- trans,trans-Farnesyl diphosphate => di-trans,poly-cis-Undecaprenyl diphosphate. trans,trans-Farnesyl diphosphate + 8 Isopentenyl diphosphate <=> di-trans,poly-cis-Undecaprenyl diphosphate + 8 Diphosphate (R06447, EC 2.5.1.31). Catalysed by undecaprenyl diphosphate synthase: BN938_2079.
- di-trans,poly-cis-Undecaprenyl diphosphate => di-trans,poly-cis-Undecaprenyl phosphate. di-trans,poly-cis-Undecaprenyl diphosphate + H2O <=> di-trans,poly-cis-Undecaprenyl phosphate + Orthophosphate (R05627, EC 3.6.1.27). Catalysed by undecaprenyl-diphosphatase: BN938_2897.

Other genes on the map:
- BN938_2752: Monofunctional biosynthetic peptidoglycan transglycosylase [K05366; EC 2.4.99.28, 3.4.16.4]
- BN938_1336: Penicillin-binding protein 2 (PBP-2) [K05515; EC 3.4.16.4]
- BN938_1413: Cell division protein FtsI [K03587; EC 3.4.16.4]

This pathway is Peptidoglycan biosynthesis - Mucinivorans hirudinis.
KEGG pathway rbc00550
Class: Metabolism > Glycan biosynthesis and metabolism

Peptidoglycan is a macromolecule made of long aminosugar strands cross-linked by short peptides. It forms the cell wall in bacteria surrounding the cytoplasmic membrane. The glycan strands are typically comprised of repeating N-acetylglucosamine (GlcNAc) and N-acetylmuramic acid (MurNAc) disaccharides. Each MurNAc is linked to a peptide of three to five amino acid residues. Disaccharide subunits are first assembled on the cytoplasmic side of the bacterial membrane on a polyisoprenoid anchor (lipid I and II). Polymerization of disaccharide subunits by transglycosylases and cross-linking of glycan strands by transpeptidases occur on the other side of the membrane. Bacterial cell wall biosynthesis inhibitors form a major class of antibiotics.
